Reactions with no subsystem in Eremothecium sinecaudum (part 2 of 15)
Subsystem of ecModel (Yeast-Species-GEMs, ec_Eremothecium_sinecaudum_GEM), a genome-scale metabolic model of Eremothecium sinecaudum. It holds 2982 reactions and 502 genes.

- carbamoyl phosphate [cytoplasm] → carbamoyl phosphate [extracellular]. carbamoyl phosphate nuclear transport via diffusion (reversible), no gene assigned.
- carbamoyl phosphate [extracellular] → carbamoyl phosphate [cytoplasm]. carbamoyl phosphate nuclear transport via diffusion, no gene assigned.
- H+ [cytoplasm] + L-glutamine [cytoplasm] → H+ [extracellular] + L-glutamine [extracellular]. L-glutamine transport (reversible), encoded by AGP1 [YCL025C] or AW171_hschr31352 [A0A120K1L6_9SACH] or GAP1 [YKR039W] or DIP5 [A0A109UW57_9SACH].
- H+ [extracellular] + L-glutamine [extracellular] → H+ [cytoplasm] + L-glutamine [cytoplasm]. L-glutamine transport, encoded by AGP1 [YCL025C] or AW171_hschr31352 [A0A120K1L6_9SACH] or GAP1 [YKR039W] or DIP5 [A0A109UW57_9SACH].
- ATP [mitochondrion] + H2O [mitochondrion] + L-glutamyl-tRNA(Gln) [mitochondrion] + L-glutamine [mitochondrion] + 4.3403e-05 prot_A0A109UZ98 [cytoplasm] → ADP [mitochondrion] + 2 H+ [mitochondrion] + L-glutamate [mitochondrion] + phosphate [mitochondrion] + Gln-tRNA(Gln) [mitochondrion]. Glutamyl-tRNA(Gln) amidotransferase subunit B, mitochondrial (Glu-AdT subunit B) (EC 6.3.5.-) (Cytochrome c oxidase assembly factor PET112) (No1), encoded by PET112 [A0A109UZ98_9SACH].
- H+ [cytoplasm] + 2-aminobutanoate [cytoplasm] → H+ [extracellular] + 2-aminobutanoate [extracellular]. 2-aminobutyrate transport (reversible), no gene assigned.
- H+ [extracellular] + 2-aminobutanoate [extracellular] → H+ [cytoplasm] + 2-aminobutanoate [cytoplasm]. 2-aminobutyrate transport, no gene assigned.
- CoA + NAD + 3-oxopropanoate → acetyl-CoA + CO2 + NADH in the cytoplasm. 3-Oxopropanoate:NAD+ oxidoreductase (decarboxylating, CoA-acetylating) (EC 1.2.1.-, 1.2.1.18, 1.2.1.27), no gene assigned.
- acetyl-CoA + isoamylol → CoA + isoamyl acetate in the cytoplasm. alcohol acetyltransferase (isoamyl alcohol) (EC 2.3.1.84), encoded by ATF1 [YOR377W].
- H2O + isoamyl acetate → acetate + H+ + isoamylol in the cytoplasm. isoamyl acetate-hydrolyzing esterase (EC 3.1.-.-), encoded by IAH1 [A0A109UZL3_9SACH].
- isoamylol [cytoplasm] → isoamylol [extracellular]. isoamyl alcohol transport, no gene assigned.
- isoamylol [extracellular] → isoamylol [cytoplasm]. isoamyl alcohol transport (reversible), no gene assigned.
- isoamylol [cytoplasm] → isoamylol [mitochondrion]. isoamyl alcohol transport, no gene assigned.
- isoamylol [mitochondrion] → isoamylol [cytoplasm]. isoamyl alcohol transport (reversible), no gene assigned.
- isoamyl acetate [cytoplasm] → isoamyl acetate [extracellular]. isoamyl acetate transport, no gene assigned.
- acetyl-CoA + isobutanol → CoA + isobutyl acetate in the cytoplasm. alcohol acetyltransferase (isobutyl alcohol) (EC 2.3.1.84), encoded by ATF1 [YOR377W].
- H2O + isobutyl acetate → acetate + H+ + isobutanol in the cytoplasm. isobutyl acetate-hydrolyzing esterase (EC 3.1.-.-), encoded by IAH1 [A0A109UZL3_9SACH].
- isobutanol [cytoplasm] → isobutanol [extracellular]. isobutyl alcohol transport, no gene assigned.
- isobutanol [extracellular] → isobutanol [cytoplasm]. isobutyl alcohol transport (reversible), no gene assigned.
- isobutanol [cytoplasm] → isobutanol [mitochondrion]. isobutyl alcohol transport, no gene assigned.
- isobutanol [mitochondrion] → isobutanol [cytoplasm]. isobutyl alcohol transport (reversible), no gene assigned.
- isobutyl acetate [cytoplasm] → isobutyl acetate [extracellular]. isobutyl acetate transport, no gene assigned.
- 2-phenylethanol + acetyl-CoA → CoA + phenethyl acetate in the cytoplasm. alcohol acetyltransferase (phenylethanol alcohol) (EC 2.3.1.84), encoded by ATF1 [YOR377W].
- phenethyl acetate [cytoplasm] → phenethyl acetate [extracellular]. phenethyl acetate transport, no gene assigned.
- acetyl-CoA [cytoplasm] → acetyl-CoA [nucleus]. acetyl-CoA transport, no gene assigned.
- acetyl-CoA [nucleus] → acetyl-CoA [cytoplasm]. acetyl-CoA transport (reversible), no gene assigned.
- acetyl-CoA + spermine → CoA + H+ + N(1)-acetylspermine in the cytoplasm. diamine transaminase, encoded by PAA1 [A0A109V022_9SACH].
- acetyl-CoA + spermidine → CoA + H+ + N(1)-acetylspermidine in the cytoplasm. spermidine acetyltransferase, no gene assigned.
- acetyl-CoA + [protein]-L-lysine → CoA + H+ + [protein]-N(6)-acetyl-L-lysine in the cytoplasm. D-amino-acid N-acetyltransferase HPA3 (DNT) (EC 2.3.1.36) (EC 2.3.1.48) (Histone and other protein acetyltransferase 3), encoded by HPA3 [YEL066W].
- CoA + H+ + [protein]-N(6)-acetyl-L-lysine → acetyl-CoA + [protein]-L-lysine in the cytoplasm. D-amino-acid N-acetyltransferase HPA3 (DNT) (EC 2.3.1.36) (EC 2.3.1.48) (Histone and other protein acetyltransferase 3) (reversible), encoded by HPA3 [YEL066W].
- acetyl-CoA + L-cysteine → CoA + H+ + N-acetyl-L-cysteine in the cytoplasm. Amino-Acid N-Acetyltransferase (reversible), no gene assigned.
- CoA + H+ + N-acetyl-L-cysteine → acetyl-CoA + L-cysteine in the cytoplasm. Amino-Acid N-Acetyltransferase, no gene assigned.
- H+ + L-cysteine + L-glycine + O-acetyl-L-homoserine + ribose-5-phosphate → 4-methyl-5-(2-phosphonooxyethyl)thiazole + acetate + ammonium + CO2 + gamma-aminobutyrate + 3 H2O + pyruvate in the cytoplasm. thiazole phosphate synthesis (ribose 5-phosphate), no gene assigned.
- gamma-aminobutyrate [cytoplasm] → gamma-aminobutyrate [mitochondrion]. 4-aminobutyrate transport, no gene assigned.
- gamma-aminobutyrate [mitochondrion] → gamma-aminobutyrate [cytoplasm]. 4-aminobutyrate transport (reversible), no gene assigned.
- D-xylulose 5-phosphate + H+ + L-cysteine + L-glycine + O-acetyl-L-homoserine → 4-methyl-5-(2-phosphonooxyethyl)thiazole + acetate + ammonium + CO2 + gamma-aminobutyrate + 3 H2O + pyruvate in the cytoplasm. thiazole phosphate synthesis (xylulose 5-phosphate), no gene assigned.
- H+ [cytoplasm] + L-cysteine [cytoplasm] → H+ [extracellular] + L-cysteine [extracellular]. L-cystine transport (reversible), encoded by BAP2 [YBR068C] or TAT1 [YBR069C] or AGP1 [YCL025C] or BAP3 [YDR046C] or AW171_hschr31352 [A0A120K1L6_9SACH] or GAP1 [YKR039W] or TAT2 [YOL020W].
- H+ [extracellular] + L-cysteine [extracellular] → H+ [cytoplasm] + L-cysteine [cytoplasm]. L-cystine transport, encoded by BAP2 [YBR068C] or TAT1 [YBR069C] or AGP1 [YCL025C] or BAP3 [YDR046C] or AW171_hschr31352 [A0A120K1L6_9SACH] or GAP1 [YKR039W] or TAT2 [YOL020W].
- L-cysteine + L-glycine → H2O + L-cysteinylglycine in the cytoplasm. L-cysteinylglycine dipeptidase (reversible) (EC 3.4.13.-), encoded by DUG1 [A0A0X8HW84_9SACH].
- H2O + L-cysteinylglycine → L-cysteine + L-glycine in the cytoplasm. L-cysteinylglycine dipeptidase (EC 3.4.13.-), encoded by DUG1 [A0A0X8HW84_9SACH].
- L-glycine + NAD + Sulfur donor → 3 H2O + nicotinamide + ADP-5-ethyl-4-methylthiazole-2-carboxylate in the cytoplasm. Thiamine thiazole synthase (Thiazole biosynthetic enzyme), encoded by THI4 [A0A0X8HWJ2_9SACH].
- nicotinamide [cytoplasm] → nicotinamide [nucleus]. nicotinamide diffusion, no gene assigned.
- nicotinamide [nucleus] → nicotinamide [cytoplasm]. nicotinamide diffusion (reversible), no gene assigned.
- 3 H2O + nicotinamide + ADP-5-ethyl-4-methylthiazole-2-carboxylate → L-glycine + NAD + Sulfur donor in the cytoplasm. Thiamine thiazole synthase (Thiazole biosynthetic enzyme) (reversible), encoded by THI4 [A0A0X8HWJ2_9SACH].
- H+ [cytoplasm] + L-glycine [cytoplasm] → H+ [vacuole] + L-glycine [vacuole]. Glycine transport (vacuole), no gene assigned.
- H+ [vacuole] + L-glycine [vacuole] → H+ [cytoplasm] + L-glycine [cytoplasm]. Glycine transport (vacuole) (reversible), no gene assigned.
- H+ [cytoplasm] + L-glycine [cytoplasm] → H+ [extracellular] + L-glycine [extracellular]. glycine transport (reversible), encoded by AGP1 [YCL025C] or GAP1 [YKR039W] or TAT2 [YOL020W] or PUT4 [A0A120K213_9SACH] or DIP5 [A0A109UW57_9SACH].
- H+ [extracellular] + L-glycine [extracellular] → H+ [cytoplasm] + L-glycine [cytoplasm]. glycine transport, encoded by AGP1 [YCL025C] or GAP1 [YKR039W] or TAT2 [YOL020W] or PUT4 [A0A120K213_9SACH] or DIP5 [A0A109UW57_9SACH].
- L-glycine + S-Substituted L-cysteine → H2O + R-S-Cysteinylglycine in the cytoplasm. Cys-Gly metallodipeptidase DUG1 (EC 3.4.13.-) (Deficient in utilization of glutathione protein 1) (GSH degradosomal complex subunit DUG1) (reversible), encoded by DUG1 [A0A0X8HW84_9SACH].
- H2O + R-S-Cysteinylglycine → L-glycine + S-Substituted L-cysteine in the cytoplasm. Cys-Gly metallodipeptidase DUG1 (EC 3.4.13.-) (Deficient in utilization of glutathione protein 1) (GSH degradosomal complex subunit DUG1), encoded by DUG1 [A0A0X8HW84_9SACH].
- nicotinamide + S-adenosyl-L-methionine + 3.9683e-05 prot_A0A0X8HWV0 → 1-methylnicotinamide + S-adenosyl-L-homocysteine in the cytoplasm. nicotinamide N-methyltransferase (No1), encoded by NNT1 [A0A0X8HWV0_9SACH].
- S-adenosyl-L-homocysteine [cytoplasm] → S-adenosyl-L-homocysteine [mitochondrion]. S-adenosyl-L-homocysteine transport, no gene assigned.
- S-adenosyl-L-homocysteine [mitochondrion] → S-adenosyl-L-homocysteine [cytoplasm]. S-adenosyl-L-homocysteine transport (reversible), no gene assigned.
- S-adenosyl-L-homocysteine [cytoplasm] → S-adenosyl-L-homocysteine [endoplasmic reticulum membrane]. S-adenosyl-L-homocysteine transport, cytoplasm-ER membrane, no gene assigned.
- S-adenosyl-L-homocysteine [endoplasmic reticulum membrane] → S-adenosyl-L-homocysteine [cytoplasm]. S-adenosyl-L-homocysteine transport, cytoplasm-ER membrane (reversible), no gene assigned.
- H+ + S-adenosyl-L-homocysteine + [cytochrome c]-N6-methyl-L-lysine → S-adenosyl-L-methionine + [cytochrome c]-L-lysine in the cytoplasm. Cytochrome c lysine N-methyltransferase 1 (EC 2.1.1.59) (reversible), encoded by CTM1 [A0A125RE20_9SACH].
- (2R,3S)-3-isopropylmalate + S-adenosyl-L-methionine → 3-hydroxy-2-isopropyl-4-methoxy-4-oxobutanoate + S-adenosyl-L-homocysteine in the cytoplasm. 3-isopropylmalate 3-methyltransferase (EC 2.1.1.145), encoded by TMT1 [YER175C].
- S-adenosyl-L-homocysteine + Protein C-terminal S-farnesyl-L-cysteine methyl ester + 0.00022222 prot_A0A0X8HW46 → S-adenosyl-L-methionine + Protein C-terminal S-farnesyl-L-cysteine in the cytoplasm. S-Adenosyl-L-methionine:protein-C-terminal-S-farnesyl-L-cysteine O-methyltransferase (reversible) (No1), encoded by STE14 [A0A0X8HW46_9SACH].
- 2-(3-amino-3-carboxypropyl)-L-histidine + S-adenosyl-L-methionine → 2-[3-carboxy-3-(methylammonio)propyl]-L-histidine + H+ + S-adenosyl-L-homocysteine in the cytoplasm. diphthine synthase (EC 2.1.1.314), encoded by DPH5 [A0A0X8HUF4_9SACH].
- L-histidine + S-adenosyl-L-methionine → H+ + N(pros)-methyl-L-histidine + S-adenosyl-L-homocysteine in the cytoplasm. hnRNP arginine N-methyltransferase (EC 2.1.1.-), encoded by HMT1 [A0A0X8HV39_9SACH].
- S-adenosyl-L-methionine + trans-aconitate → (2E)-3-(methoxycarbonyl)pent-2-enedioic acid + S-adenosyl-L-homocysteine in the cytoplasm. trans-aconitate 3-methyltransferase (EC 2.1.1.145), encoded by TMT1 [YER175C].
- S-adenosyl-L-methionine [cytoplasm] → S-adenosyl-L-methionine [mitochondrion]. S-adenosyl-L-methionine transport, encoded by PET8 [A0A109UYM8_9SACH].
- S-adenosyl-L-methionine [mitochondrion] → S-adenosyl-L-methionine [cytoplasm]. S-adenosyl-L-methionine transport (reversible), encoded by PET8 [A0A109UYM8_9SACH].
- oxygen + S-adenosyl-L-methionine + zymosterol → ergosta-5,7,22,24(28)-tetraen-3beta-ol + H+ + 2 H2O + S-adenosyl-L-homocysteine in the cytoplasm. cholestenol delta-isomerase, lumped reaction, no gene assigned.
- ergosta-5,7,22,24(28)-tetraen-3beta-ol [cytoplasm] → ergosta-5,7,22,24(28)-tetraen-3beta-ol [endoplasmic reticulum]. ergosta-5,6,22,24,(28)-tetraen-3beta-ol transport, no gene assigned.
- ergosta-5,7,22,24(28)-tetraen-3beta-ol [endoplasmic reticulum] → ergosta-5,7,22,24(28)-tetraen-3beta-ol [cytoplasm]. ergosta-5,6,22,24,(28)-tetraen-3beta-ol transport (reversible), no gene assigned.
- ergosta-5,7,22,24(28)-tetraen-3beta-ol [cytoplasm] → ergosta-5,7,22,24(28)-tetraen-3beta-ol [extracellular]. ergosta-5,7,22,24(28)-tetraen-3beta-ol transport (reversible), no gene assigned.
- ergosta-5,7,22,24(28)-tetraen-3beta-ol [extracellular] → ergosta-5,7,22,24(28)-tetraen-3beta-ol [cytoplasm]. ergosta-5,7,22,24(28)-tetraen-3beta-ol transport, no gene assigned.
- S-adenosyl-L-methionine [cytoplasm] → S-adenosyl-L-methionine [endoplasmic reticulum membrane]. S-adenosyl-L-methionine transport, cytoplasm-ER membrane, no gene assigned.
- S-adenosyl-L-methionine [endoplasmic reticulum membrane] → S-adenosyl-L-methionine [cytoplasm]. S-adenosyl-L-methionine transport, cytoplasm-ER membrane (reversible), no gene assigned.
- S-adenosyl-L-methionine + [cytochrome c]-L-lysine → H+ + S-adenosyl-L-homocysteine + [cytochrome c]-N6-methyl-L-lysine in the cytoplasm. Cytochrome c lysine N-methyltransferase 1 (EC 2.1.1.59), encoded by CTM1 [A0A125RE20_9SACH].
- S-adenosyl-L-methionine [cytoplasm] → S-adenosyl-L-methionine [nucleus]. S-adenosyl-L-methionine transport, no gene assigned.
- S-adenosyl-L-methionine [nucleus] → S-adenosyl-L-methionine [cytoplasm]. S-adenosyl-L-methionine transport (reversible), no gene assigned.
- S-adenosyl-L-methionine + Protein C-terminal S-farnesyl-L-cysteine + 0.00022222 prot_A0A0X8HW46 → S-adenosyl-L-homocysteine + Protein C-terminal S-farnesyl-L-cysteine methyl ester in the cytoplasm. S-Adenosyl-L-methionine:protein-C-terminal-S-farnesyl-L-cysteine O-methyltransferase (No1), encoded by STE14 [A0A0X8HW46_9SACH].
- S-adenosyl-L-methionine + L-lysine-[histone] → pmet_r_4193 in the nucleus. S-Adenosyl-L-methionine:histone-L-lysine N6-methyltransferase (arm), encoded by SET1 [A0A109UYL9_9SACH] or DOT1 [A0A0X8HUA6_9SACH] or SET2 [A0A109UWV3_9SACH].
- pmet_r_4193 [nucleus] + 0.0073099 prot_A0A109UYL9 [cytoplasm] → H+ [nucleus] + S-adenosyl-L-homocysteine [nucleus] + N6-methyl-L-lysine-[histone] [nucleus]. S-Adenosyl-L-methionine:histone-L-lysine N6-methyltransferase (No1), encoded by SET1 [A0A109UYL9_9SACH].
- H+ + S-adenosyl-L-homocysteine + N6-methyl-L-lysine-[histone] → pmet_r_4193_REV in the nucleus. S-Adenosyl-L-methionine:histone-L-lysine N6-methyltransferase (reversible) (arm), encoded by SET1 [A0A109UYL9_9SACH] or DOT1 [A0A0X8HUA6_9SACH] or SET2 [A0A109UWV3_9SACH].
- 0.0073099 prot_A0A109UYL9 [cytoplasm] + pmet_r_4193_REV [nucleus] → S-adenosyl-L-methionine [nucleus] + L-lysine-[histone] [nucleus]. S-Adenosyl-L-methionine:histone-L-lysine N6-methyltransferase (reversible) (No1), encoded by SET1 [A0A109UYL9_9SACH].
- 0.0073099 prot_A0A0X8HUA6 [cytoplasm] + pmet_r_4193_REV [nucleus] → S-adenosyl-L-methionine [nucleus] + L-lysine-[histone] [nucleus]. S-Adenosyl-L-methionine:histone-L-lysine N6-methyltransferase (reversible) (No2), encoded by DOT1 [A0A0X8HUA6_9SACH].
- 0.0073099 prot_A0A109UWV3 [cytoplasm] + pmet_r_4193_REV [nucleus] → S-adenosyl-L-methionine [nucleus] + L-lysine-[histone] [nucleus]. S-Adenosyl-L-methionine:histone-L-lysine N6-methyltransferase (reversible) (No3), encoded by SET2 [A0A109UWV3_9SACH].
- pmet_r_4193 [nucleus] + 0.0073099 prot_A0A0X8HUA6 [cytoplasm] → H+ [nucleus] + S-adenosyl-L-homocysteine [nucleus] + N6-methyl-L-lysine-[histone] [nucleus]. S-Adenosyl-L-methionine:histone-L-lysine N6-methyltransferase (No2), encoded by DOT1 [A0A0X8HUA6_9SACH].
- pmet_r_4193 [nucleus] + 0.0073099 prot_A0A109UWV3 [cytoplasm] → H+ [nucleus] + S-adenosyl-L-homocysteine [nucleus] + N6-methyl-L-lysine-[histone] [nucleus]. S-Adenosyl-L-methionine:histone-L-lysine N6-methyltransferase (No3), encoded by SET2 [A0A109UWV3_9SACH].
- 2 S-adenosyl-L-methionine [mitochondrion] + Protein N6-(octanoyl)lysine [mitochondrion] + 2 Sulfur donor [mitochondrion] + 5.2312e-08 prot_A0A109UY34 [cytoplasm] → 2 L-methionine [mitochondrion] + Protein N6-(lipoyl)lysine [mitochondrion] + 2 5'-Deoxyadenosine [mitochondrion]. protein N6-(octanoyl)lysine:sulfur sulfurtransferase (No1), encoded by LIP5 [A0A109UY34_9SACH].
- L-methionine [mitochondrion] → L-methionine [cytoplasm]. methionine transport, encoded by AW171_hschr31352 [A0A120K1L6_9SACH].
- 2 L-methionine [mitochondrion] + Protein N6-(lipoyl)lysine [mitochondrion] + 2 5'-Deoxyadenosine [mitochondrion] + 5.2312e-08 prot_A0A109UY34 [cytoplasm] → 2 S-adenosyl-L-methionine [mitochondrion] + Protein N6-(octanoyl)lysine [mitochondrion] + 2 Sulfur donor [mitochondrion]. protein N6-(octanoyl)lysine:sulfur sulfurtransferase (reversible) (No1), encoded by LIP5 [A0A109UY34_9SACH].
- octanoyl-ACP [mitochondrion] + 2 S-adenosyl-L-methionine [mitochondrion] + 2 Sulfur donor [mitochondrion] + 5.2312e-08 prot_A0A109UY34 [cytoplasm] → 2 L-methionine [mitochondrion] + Lipoyl-[acp] [mitochondrion] + 2 5'-Deoxyadenosine [mitochondrion]. octanoyl-[acp]:sulfur sulfurtransferase (No1), encoded by LIP5 [A0A109UY34_9SACH].
- 2 L-methionine [mitochondrion] + Lipoyl-[acp] [mitochondrion] + 2 5'-Deoxyadenosine [mitochondrion] + 5.2312e-08 prot_A0A109UY34 [cytoplasm] → octanoyl-ACP [mitochondrion] + 2 S-adenosyl-L-methionine [mitochondrion] + 2 Sulfur donor [mitochondrion]. octanoyl-[acp]:sulfur sulfurtransferase (reversible) (No1), encoded by LIP5 [A0A109UY34_9SACH].
- octanoyl-ACP [mitochondrion] + Apoprotein [mitochondrion] + 0.0013889 prot_A0A0X8HTG0 [cytoplasm] → ACP1 [mitochondrion] + Protein N6-(octanoyl)lysine [mitochondrion]. octanoyl-[acp]:protein N6-octanoyltransferase (No1), encoded by LIP2 [A0A0X8HTG0_9SACH].
- ACP1 [mitochondrion] + Protein N6-(octanoyl)lysine [mitochondrion] + 0.0013889 prot_A0A0X8HTG0 [cytoplasm] → octanoyl-ACP [mitochondrion] + Apoprotein [mitochondrion]. octanoyl-[acp]:protein N6-octanoyltransferase (reversible) (No1), encoded by LIP2 [A0A0X8HTG0_9SACH].
- Apoprotein [mitochondrion] + Lipoyl-[acp] [mitochondrion] + 0.0013889 prot_A0A0X8HTG0 [cytoplasm] → ACP1 [mitochondrion] + Protein N6-(lipoyl)lysine [mitochondrion]. lipoyl-[acp]:protein N6-lipoyltransferase (No1), encoded by LIP2 [A0A0X8HTG0_9SACH].
- ACP1 [mitochondrion] + Protein N6-(lipoyl)lysine [mitochondrion] + 0.0013889 prot_A0A0X8HTG0 [cytoplasm] → Apoprotein [mitochondrion] + Lipoyl-[acp] [mitochondrion]. lipoyl-[acp]:protein N6-lipoyltransferase (reversible) (No1), encoded by LIP2 [A0A0X8HTG0_9SACH].
- H+ [cytoplasm] + L-cysteinylglycine [cytoplasm] → H+ [mitochondrion] + L-cysteinylglycine [mitochondrion]. L-cysteinylglycine transport, no gene assigned.
- H+ [mitochondrion] + L-cysteinylglycine [mitochondrion] → H+ [cytoplasm] + L-cysteinylglycine [cytoplasm]. L-cysteinylglycine transport (reversible), no gene assigned.
- ATP [cytoplasm] + H2O [cytoplasm] + L-cysteine [extracellular] → ADP [cytoplasm] + H+ [cytoplasm] + L-cysteine [cytoplasm] + phosphate [cytoplasm]. MNXR97026 (EC 3.6.3.21), encoded by STE6 [A0A0X8HU71_9SACH].
- H+ [cytoplasm] + N-acetyl-L-cysteine [cytoplasm] → H+ [extracellular] + N-acetyl-L-cysteine [extracellular]. Acetylcysteine transport via proton symport (reversible), no gene assigned.
- H+ [extracellular] + N-acetyl-L-cysteine [extracellular] → H+ [cytoplasm] + N-acetyl-L-cysteine [cytoplasm]. Acetylcysteine transport via proton symport, no gene assigned.
- H+ + 3-oxopropanoate → acetaldehyde + CO2 in the cytoplasm. 3-oxopropanoate carboxy-lyase (EC 4.1.1.-, 4.2.1.155), no gene assigned.
- H+ [cytoplasm] + phosphoenolpyruvate [cytoplasm] → H+ [extracellular] + phosphoenolpyruvate [extracellular]. Phosphoenolpyruvate transport in via proton symport (reversible), no gene assigned.
- H+ [extracellular] + phosphoenolpyruvate [extracellular] → H+ [cytoplasm] + phosphoenolpyruvate [cytoplasm]. Phosphoenolpyruvate transport in via proton symport, no gene assigned.
- H+ [vacuole] + Ala-Leu [vacuole] → H+ [cytoplasm] + Ala-Leu [cytoplasm]. Ala-Leu transport via proton symport (cytosol to vacuole) (reversible), no gene assigned.
- H+ [cytoplasm] + Ala-Leu [cytoplasm] → H+ [vacuole] + Ala-Leu [vacuole]. Ala-Leu transport via proton symport (cytosol to vacuole), no gene assigned.
- H+ [vacuole] + Ala-Gly [vacuole] → H+ [cytoplasm] + Ala-Gly [cytoplasm]. L-alanylglycine transport via proton antiport (reversible), no gene assigned.
- H+ [cytoplasm] + Ala-Gly [cytoplasm] → H+ [vacuole] + Ala-Gly [vacuole]. L-alanylglycine transport via proton antiport, no gene assigned.
- pmet_r_4156 [vacuole] + 1.177e-05 prot_A0A120K159 [cytoplasm] → L-methionine [vacuole] + L-alanine [vacuole]. Methionine aminopeptidase 2 (MAP 2) (MetAP 2) (EC 3.4.11.18) (Peptidase M) (No2), encoded by MAP1 [A0A120K159_9SACH].
- 1.177e-05 prot_A0A120K159 [cytoplasm] + pmet_r_4156_REV [vacuole] → H2O [vacuole] + Met-Ala [vacuole]. Methionine aminopeptidase 2 (MAP 2) (MetAP 2) (EC 3.4.11.18) (Peptidase M) (reversible) (No2), encoded by MAP1 [A0A120K159_9SACH].
- H+ [cytoplasm] + N(alpha)-acetyl-L-methionine [cytoplasm] → H+ [extracellular] + N(alpha)-acetyl-L-methionine [extracellular]. N-Acetylmethionine transport via proton symport (reversible), no gene assigned.
- H+ [extracellular] + N(alpha)-acetyl-L-methionine [extracellular] → H+ [cytoplasm] + N(alpha)-acetyl-L-methionine [cytoplasm]. N-Acetylmethionine transport via proton symport, no gene assigned.
- ethanol [cytoplasm] → ethanol [extracellular]. ethanol transport, no gene assigned.
- ethanol [extracellular] → ethanol [cytoplasm]. ethanol transport (reversible), no gene assigned.
- ethanol [cytoplasm] → ethanol [mitochondrion]. ethanol transport, mitochondrial, no gene assigned.
- ethanol [mitochondrion] → ethanol [cytoplasm]. ethanol transport, mitochondrial (reversible), no gene assigned.
- ethyl acetate [cytoplasm] → ethyl acetate [extracellular]. acetic ester transport, no gene assigned.
- NADP(+) + (R)-2,3-dihydroxy-3-methylbutanoate → H+ + NADPH + 3-hydroxy-3-methyl-2-oxobutanoate in the cytoplasm. (R)-2,3-Dihydroxy-3-methylbutanoate:NADP+ oxidoreductase (isomerizing) (EC 1.1.1.86), no gene assigned.
- H+ + NADPH + 3-hydroxy-3-methyl-2-oxobutanoate → NADP(+) + (R)-2,3-dihydroxy-3-methylbutanoate in the cytoplasm. (R)-2,3-Dihydroxy-3-methylbutanoate:NADP+ oxidoreductase (isomerizing) (reversible) (EC 1.1.1.86), no gene assigned.
- NADP(+) + (R)-2,3-dihydroxy-3-methylbutanoate → H+ + NADPH + (2S)-2-acetolactate in the cytoplasm. (R)-2,3-dihydroxy-3-methylbutanoate:NADP+ oxidoreductase (isomerizing) (EC 1.1.1.383, 1.1.1.86), no gene assigned.
- H2O + NADP(+) + juvenile hormone III carboxylate → H+ + NADPH + oxygen + Farnesoic acid in the cytoplasm. (2E,6E)-farnesoate,[reduced DPH---hemoprotein reductase]:oxygen oxidoreductase (EC 1.14.13.203), no gene assigned.
- H+ [cytoplasm] + 2 iron(2+) [cytoplasm] + NADP(+) [cytoplasm] → NADPH [cytoplasm] + 2 iron(3+) [extracellular]. Fe(II):NADP+ oxidoreductase (reversible) (EC 1.16.1.7), encoded by FRE2 [YKL220C] or FRE1 [A0A0X8HS87_9SACH] or AW171_hschr42308 [A0A120K247_9SACH] or FRE3 [YOR381W].
- NADPH [cytoplasm] + 2 iron(3+) [extracellular] → H+ [cytoplasm] + 2 iron(2+) [cytoplasm] + NADP(+) [cytoplasm]. Fe(II):NADP+ oxidoreductase (EC 1.16.1.7), encoded by FRE2 [YKL220C] or FRE1 [A0A0X8HS87_9SACH] or AW171_hschr42308 [A0A120K247_9SACH] or FRE3 [YOR381W].
- iron(2+) [cytoplasm] → iron(2+) [mitochondrion]. iron (II) transport, encoded by AW171_hschr2940 [A0A109UX16_9SACH] or MRS4 [YKR052C].
- 4 H+ + 4 iron(2+) + oxygen → 2 H2O + 4 iron(3+) in the mitochondrion. Fe(II):oxygen oxidoreductase; Fe2+:oxygen oxidoreductase (EC 1.16.3.1), encoded by YFH1 [A0A0X8HS74_9SACH].
- 2 H2O + 4 iron(3+) → 4 H+ + 4 iron(2+) + oxygen in the mitochondrion. Fe(II):oxygen oxidoreductase; Fe2+:oxygen oxidoreductase (reversible) (EC 1.16.3.1), encoded by YFH1 [A0A0X8HS74_9SACH].
- H+ [cytoplasm] + 2 iron(2+) [cytoplasm] + NADP(+) [cytoplasm] → NADPH [cytoplasm] + 2 iron(3+) [vacuole]. Fe(II):NADP+ oxidoreductase (reversible) (EC 1.16.1.7), encoded by FRE6 [A0A0X8HT67_9SACH].
- NADPH [cytoplasm] + 2 iron(3+) [vacuole] → H+ [cytoplasm] + 2 iron(2+) [cytoplasm] + NADP(+) [cytoplasm]. Fe(II):NADP+ oxidoreductase (EC 1.16.1.7), encoded by FRE6 [A0A0X8HT67_9SACH].
- NADP(+) + xylitol → H+ + NADPH + L-xylulose in the cytoplasm. Xylitol:NADP+ 4-oxidoreductase (L-xylulose-forming) (reversible) (EC 1.1.1.10), no gene assigned.
- H+ + NADPH + L-xylulose → NADP(+) + xylitol in the cytoplasm. Xylitol:NADP+ 4-oxidoreductase (L-xylulose-forming) (EC 1.1.1.10), no gene assigned.
- xylitol [cytoplasm] → xylitol [extracellular]. xylitol transport (reversible), encoded by HXT15 [YDL245C] or FPS1 [A0A109UZY1_9SACH].
- xylitol [extracellular] → xylitol [cytoplasm]. xylitol transport, encoded by HXT15 [YDL245C] or FPS1 [A0A109UZY1_9SACH].
- 4-hydroxybenzoyl-CoA + H2O → 4-hydroxybenzoate + CoA + H+ in the mitochondrion. 4-hydroxybenzoate formation, no gene assigned.
- 4-hydroxybenzoate [mitochondrion] → 4-hydroxybenzoate [cytoplasm]. 4-hydroxybenzoate transport (reversible), no gene assigned.
- 4-hydroxybenzoate [cytoplasm] → 4-hydroxybenzoate [mitochondrion]. 4-hydroxybenzoate transport, no gene assigned.
- CoA + H2O → adenosine 3',5'-bismonophosphate + 2 H+ + pantetheine 4'-phosphate in the mitochondrion. acyl carrier protein synthase (EC 2.7.8.7), encoded by PPT2 [A0A109UXN7_9SACH].
- ATP + H+ + pantetheine 4'-phosphate → 3'-dephospho-CoA + diphosphate in the mitochondrion. panthetheine-phosphate adenylyltransferase, no gene assigned.
- pantetheine 4'-phosphate [mitochondrion] → pantetheine 4'-phosphate [cytoplasm]. panthetheine 4'-phosphate transport (reversible), no gene assigned.
- pantetheine 4'-phosphate [cytoplasm] → pantetheine 4'-phosphate [mitochondrion]. panthetheine 4'-phosphate transport, no gene assigned.
- CoA + L-2-amino-3-oxobutanoate → acetyl-CoA + L-glycine in the cytoplasm. glycine C-acetyltransferase, no gene assigned.
- heme o + NADH + oxygen → H2O + heme a + NAD in the mitochondrion. heme O monooxygenase (EC 1.18.1.6), encoded by COX15 [A0A0X8HUS5_9SACH] or (ARH1 [A0A109UZD2_9SACH] and YAH1 [A0A0X8HTY4_9SACH]).
- heme a [mitochondrion] → heme a [cytoplasm]. heme a transport, no gene assigned.
- heme a [cytoplasm] → heme a [mitochondrion]. heme a transport (reversible), no gene assigned.
- (S)-lactaldehyde + H2O + NAD → (S)-lactate + 2 H+ + NADH in the cytoplasm. lactaldehyde dehydrogenase, encoded by GRE2 [YOL151W].
- H+ [cytoplasm] + NADH [cytoplasm] + ubiquinone-6 [mitochondrion] → NAD [cytoplasm] + ubiquinol-6 [mitochondrion]. NADH dehydrogenase, cytosolic/mitochondrial (EC 1.6.5.9), encoded by NDE2 [YDL085W] or NDE1 [A0A0X8HUF6_9SACH].
- H+ + NADH + ubiquinone-6 → NAD + ubiquinol-6 in the mitochondrion. NADH:ubiquinone oxidoreductase (EC 1.6.5.9), encoded by NDI1 [A0A109UYU6_9SACH].
- H2O + UDP → H+ + phosphate + UMP in the Golgi. nucleoside diphosphatase (EC 3.6.1.42), encoded by GDA1 [A0A0X8HTI1_9SACH].
- UMP [Golgi] → UMP [cytoplasm]. UMP transport (reversible), no gene assigned.
- UMP [cytoplasm] → UMP [nucleus]. UMP transport, no gene assigned.
- UMP [nucleus] → UMP [cytoplasm]. UMP transport (reversible), no gene assigned.
- 0.0445348 AMP + 0.0432762 CMP + 0.0445348 GMP + 0.0579921 UMP → RNA in the cytoplasm. RNA pseudoreaction, no gene assigned.
- UMP [cytoplasm] → UMP [Golgi]. UMP transport, no gene assigned.
- UMP [cytoplasm] → UMP [endoplasmic reticulum]. UMP transport, no gene assigned.
- N-Acetyl-D-glucosaminyldiphosphodolichol + UMP → dolichyl phosphate + UDP-N-acetyl-alpha-D-glucosamine in the endoplasmic reticulum. UDP-N-acetyl-D-glucosamine:dolichyl-phosphate N-acetyl-D-glucosamine phosphotransferase (reversible) (EC 2.7.8.15), encoded by ALG7 [A0A0X8HTQ5_9SACH].
- dolichyl phosphate + UDP-N-acetyl-alpha-D-glucosamine → N-Acetyl-D-glucosaminyldiphosphodolichol + UMP in the endoplasmic reticulum. UDP-N-acetyl-D-glucosamine:dolichyl-phosphate N-acetyl-D-glucosamine phosphotransferase (EC 2.7.8.15), encoded by ALG7 [A0A0X8HTQ5_9SACH].
- UDP-N-acetyl-alpha-D-glucosamine [endoplasmic reticulum] + N-Acetyl-D-glucosaminyldiphosphodolichol [endoplasmic reticulum] + 0.00084175 prot_A0A0X8HVP9 [cytoplasm] + 0.00084175 prot_A0A109UY83 [cytoplasm] → H+ [endoplasmic reticulum] + UDP [endoplasmic reticulum] + N,N'-Chitobiosyldiphosphodolichol [endoplasmic reticulum]. UDP-N-acetylglucosamine transferase subunit ALG14 (Asparagine-linked glycosylation protein 14) (No1), encoded by ALG14 [A0A109UY83_9SACH] and ALG13 [A0A0X8HVP9_9SACH].
- H+ [endoplasmic reticulum] + UDP [endoplasmic reticulum] + N,N'-Chitobiosyldiphosphodolichol [endoplasmic reticulum] + 0.00018519 prot_A0A0X8HVP9 [cytoplasm] + 0.00018519 prot_A0A109UY83 [cytoplasm] → UDP-N-acetyl-alpha-D-glucosamine [endoplasmic reticulum] + N-Acetyl-D-glucosaminyldiphosphodolichol [endoplasmic reticulum]. UDP-N-acetylglucosamine transferase subunit ALG14 (Asparagine-linked glycosylation protein 14) (reversible) (No1), encoded by ALG14 [A0A109UY83_9SACH] and ALG13 [A0A0X8HVP9_9SACH].
- UMP [endoplasmic reticulum] → UMP [cytoplasm]. UMP transport (reversible), no gene assigned.
- UMP [cytoplasm] → UMP [extracellular]. UMP transport (reversible), no gene assigned.
- UMP [extracellular] → UMP [cytoplasm]. UMP transport, no gene assigned.
- dolichyl phosphate + UDP-D-glucose → UDP + Dolichyl beta-D-glucosyl phosphate in the endoplasmic reticulum. UDPglucose:dolichyl-phosphate beta-D-glucosyltransferase (EC 2.4.1.117), encoded by ALG5 [A0A0X8HTY2_9SACH].
- UDP + Dolichyl beta-D-glucosyl phosphate → dolichyl phosphate + UDP-D-glucose in the endoplasmic reticulum. UDPglucose:dolichyl-phosphate beta-D-glucosyltransferase (reversible) (EC 2.4.1.117), encoded by ALG5 [A0A0X8HTY2_9SACH].
- dolichyl phosphate [endoplasmic reticulum] → dolichyl phosphate [cytoplasm]. dolichol phosphate transport (reversible), no gene assigned.
- dolichyl phosphate [cytoplasm] → dolichyl phosphate [endoplasmic reticulum]. dolichol phosphate transport, no gene assigned.
- dolichyl phosphate + phosphate → H2O + Dolichyl diphosphate in the endoplasmic reticulum. Dolichyl-diphosphate phosphohydrolase (reversible) (EC 3.6.1.43), encoded by CAX4 [A0A0X8HUU4_9SACH].
- H2O + Dolichyl diphosphate → dolichyl phosphate + phosphate in the endoplasmic reticulum. Dolichyl-diphosphate phosphohydrolase (EC 3.6.1.43), encoded by CAX4 [A0A0X8HUU4_9SACH].
- dolichyl phosphate [endoplasmic reticulum] + H+ [endoplasmic reticulum] + G00008 [endoplasmic reticulum] + 5.848e-07 prot_A0A125RDU8 [cytoplasm] → Dolichyl beta-D-glucosyl phosphate [endoplasmic reticulum] + G10599 [endoplasmic reticulum]. dolichyl beta-D-glucosyl phosphate:D-Glc-alpha-(1->3)-D-Glc-alpha-(1->3)-D-Man-alpha-(1->2)-D-Man-alpha-(1->2)-D-Man-alpha-(1->3)-[D-Man-alpha-(1->2)-D-Man-alpha-(1->3)-[D-Man-alpha-(1->2)-D-Man-alpha-(1->6)]-D-Man-alpha-(1->6)]-D-Man-beta-(1->4)-D-GlcNAc-beta-(1->4)-D-GlcNAc-diphosphodolichol alpha-1,2-glucosyltransferase (reversible) (No1), encoded by DIE2 [A0A125RDU8_9SACH].
- Dolichyl beta-D-glucosyl phosphate [endoplasmic reticulum] + G10599 [endoplasmic reticulum] + 5.848e-07 prot_A0A125RDU8 [cytoplasm] → dolichyl phosphate [endoplasmic reticulum] + H+ [endoplasmic reticulum] + G00008 [endoplasmic reticulum]. dolichyl beta-D-glucosyl phosphate:D-Glc-alpha-(1->3)-D-Glc-alpha-(1->3)-D-Man-alpha-(1->2)-D-Man-alpha-(1->2)-D-Man-alpha-(1->3)-[D-Man-alpha-(1->2)-D-Man-alpha-(1->3)-[D-Man-alpha-(1->2)-D-Man-alpha-(1->6)]-D-Man-alpha-(1->6)]-D-Man-beta-(1->4)-D-GlcNAc-beta-(1->4)-D-GlcNAc-diphosphodolichol alpha-1,2-glucosyltransferase (No1), encoded by DIE2 [A0A125RDU8_9SACH].
- dolichyl phosphate [endoplasmic reticulum] + H+ [endoplasmic reticulum] + G10596 [endoplasmic reticulum] + 5.848e-07 prot_A0A109UY40 [cytoplasm] → dolichyl D-mannosyl phosphate [endoplasmic reticulum] + G10595 [endoplasmic reticulum]. Alpha-1,2-mannosyltransferase ALG9 (EC 2.4.1.259) (EC 2.4.1.261) (Asparagine-linked glycosylation protein 9) (Dol-P-Man:Man(6)GlcNAc(2)-PP-Dol alpha-1,2-mannosyltransferase) (Dol-P-Man:Man(8)GlcNAc(2)-PP-Dol alpha-1,2-mannosyltransferase) (reversible) (No1), encoded by ALG9 [A0A109UY40_9SACH].
- dolichyl D-mannosyl phosphate [endoplasmic reticulum] + G10595 [endoplasmic reticulum] + 5.848e-07 prot_A0A109UY40 [cytoplasm] → dolichyl phosphate [endoplasmic reticulum] + H+ [endoplasmic reticulum] + G10596 [endoplasmic reticulum]. Alpha-1,2-mannosyltransferase ALG9 (EC 2.4.1.259) (EC 2.4.1.261) (Asparagine-linked glycosylation protein 9) (Dol-P-Man:Man(6)GlcNAc(2)-PP-Dol alpha-1,2-mannosyltransferase) (Dol-P-Man:Man(8)GlcNAc(2)-PP-Dol alpha-1,2-mannosyltransferase) (No1), encoded by ALG9 [A0A109UY40_9SACH].
- dolichyl phosphate [endoplasmic reticulum] + G00007 [endoplasmic reticulum] + 5.848e-07 prot_A0A109UY40 [cytoplasm] → dolichyl D-mannosyl phosphate [endoplasmic reticulum] + G10597 [endoplasmic reticulum]. Alpha-1,2-mannosyltransferase ALG9 (EC 2.4.1.259) (EC 2.4.1.261) (Asparagine-linked glycosylation protein 9) (Dol-P-Man:Man(6)GlcNAc(2)-PP-Dol alpha-1,2-mannosyltransferase) (Dol-P-Man:Man(8)GlcNAc(2)-PP-Dol alpha-1,2-mannosyltransferase) (reversible) (No1), encoded by ALG9 [A0A109UY40_9SACH].
- dolichyl D-mannosyl phosphate [endoplasmic reticulum] + G10597 [endoplasmic reticulum] + 5.848e-07 prot_A0A109UY40 [cytoplasm] → dolichyl phosphate [endoplasmic reticulum] + G00007 [endoplasmic reticulum]. Alpha-1,2-mannosyltransferase ALG9 (EC 2.4.1.259) (EC 2.4.1.261) (Asparagine-linked glycosylation protein 9) (Dol-P-Man:Man(6)GlcNAc(2)-PP-Dol alpha-1,2-mannosyltransferase) (Dol-P-Man:Man(8)GlcNAc(2)-PP-Dol alpha-1,2-mannosyltransferase) (No1), encoded by ALG9 [A0A109UY40_9SACH].
- dolichyl phosphate [endoplasmic reticulum] + G10597 [endoplasmic reticulum] + 5.848e-07 prot_A0A0X8HWF5 [cytoplasm] → dolichyl D-mannosyl phosphate [endoplasmic reticulum] + G10596 [endoplasmic reticulum]. Dol-P-Man:Man(7)GlcNAc(2)-PP-Dol alpha-1,6-mannosyltransferase (EC 2.4.1.260) (Asparagine-linked glycosylation protein 12) (Dolichyl-P-Man:Man(7)GlcNAc(2)-PP-dolichyl-alpha-1,6-mannosyltransferase) (Extracellular mutant protein 39) (Mannosyltransferase ALG12) (reversible) (No1), encoded by ALG12 [A0A0X8HWF5_9SACH].
- dolichyl D-mannosyl phosphate [endoplasmic reticulum] + G10596 [endoplasmic reticulum] + 5.848e-07 prot_A0A0X8HWF5 [cytoplasm] → dolichyl phosphate [endoplasmic reticulum] + G10597 [endoplasmic reticulum]. Dol-P-Man:Man(7)GlcNAc(2)-PP-Dol alpha-1,6-mannosyltransferase (EC 2.4.1.260) (Asparagine-linked glycosylation protein 12) (Dolichyl-P-Man:Man(7)GlcNAc(2)-PP-dolichyl-alpha-1,6-mannosyltransferase) (Extracellular mutant protein 39) (Mannosyltransferase ALG12) (No1), encoded by ALG12 [A0A0X8HWF5_9SACH].
- dolichyl phosphate [endoplasmic reticulum] + H+ [endoplasmic reticulum] + G10598 [endoplasmic reticulum] + 5.848e-07 prot_A0A0X8HRM1 [cytoplasm] → Dolichyl beta-D-glucosyl phosphate [endoplasmic reticulum] + G00007 [endoplasmic reticulum]. dolichyl beta-D-glucosyl phosphate:D-Man-alpha-(1->2)-D-Man-alpha-(1->2)-D-Man-alpha-(1->3)-[D-Man-alpha-(1->2)-D-Man-alpha-(1->3)-[D-Man-alpha-(1->2)-D-Man-alpha-(1->6)]-D-Man-alpha-(1->6)]-D-Man-beta-(1->4)-D-GlcNAc-beta-(1->4)-D-GlcNAc-diphosphodolichol alpha-1,3-glucosyltransferase (reversible) (No1), encoded by ALG6 [A0A0X8HRM1_9SACH].
- Dolichyl beta-D-glucosyl phosphate [endoplasmic reticulum] + G00007 [endoplasmic reticulum] + 5.848e-07 prot_A0A0X8HRM1 [cytoplasm] → dolichyl phosphate [endoplasmic reticulum] + H+ [endoplasmic reticulum] + G10598 [endoplasmic reticulum]. dolichyl beta-D-glucosyl phosphate:D-Man-alpha-(1->2)-D-Man-alpha-(1->2)-D-Man-alpha-(1->3)-[D-Man-alpha-(1->2)-D-Man-alpha-(1->3)-[D-Man-alpha-(1->2)-D-Man-alpha-(1->6)]-D-Man-alpha-(1->6)]-D-Man-beta-(1->4)-D-GlcNAc-beta-(1->4)-D-GlcNAc-diphosphodolichol alpha-1,3-glucosyltransferase (No1), encoded by ALG6 [A0A0X8HRM1_9SACH].
- dolichyl phosphate [endoplasmic reticulum] + H+ [endoplasmic reticulum] + G10599 [endoplasmic reticulum] + 5.848e-07 prot_A0A0X8HTH5 [cytoplasm] → Dolichyl beta-D-glucosyl phosphate [endoplasmic reticulum] + G10598 [endoplasmic reticulum]. dolichyl beta-D-glucosyl phosphate:D-Glc-alpha-(1->3)-D-Man-alpha-(1->2)-D-Man-alpha-(1->2)-D-Man-alpha-(1->3)-[D-Man-alpha-(1->2)-D-Man-alpha-(1->3)-[D-Man-alpha-(1->2)-D-Man-alpha-(1->6)]-D-Man-alpha-(1->6)]-D-Man-beta-(1->4)-D-GlcNAc-beta-(1->4)-D-GlcNAc-diphosphodolichol alpha-1,3-glucosyltransferase (reversible) (No1), encoded by ALG8 [A0A0X8HTH5_9SACH].
- Dolichyl beta-D-glucosyl phosphate [endoplasmic reticulum] + G10598 [endoplasmic reticulum] + 5.848e-07 prot_A0A0X8HTH5 [cytoplasm] → dolichyl phosphate [endoplasmic reticulum] + H+ [endoplasmic reticulum] + G10599 [endoplasmic reticulum]. dolichyl beta-D-glucosyl phosphate:D-Glc-alpha-(1->3)-D-Man-alpha-(1->2)-D-Man-alpha-(1->2)-D-Man-alpha-(1->3)-[D-Man-alpha-(1->2)-D-Man-alpha-(1->3)-[D-Man-alpha-(1->2)-D-Man-alpha-(1->6)]-D-Man-alpha-(1->6)]-D-Man-beta-(1->4)-D-GlcNAc-beta-(1->4)-D-GlcNAc-diphosphodolichol alpha-1,3-glucosyltransferase (No1), encoded by ALG8 [A0A0X8HTH5_9SACH].
- dolichyl phosphate [endoplasmic reticulum] + H+ [endoplasmic reticulum] + G00140 [endoplasmic reticulum] + 5.848e-07 prot_A0A109V0C5 [cytoplasm] → dolichyl D-mannosyl phosphate [endoplasmic reticulum] + G00149 [endoplasmic reticulum]. GPI mannosyltransferase 4 (EC 2.4.1.-) (GPI mannosyltransferase IV) (GPI-MT-IV) (reversible) (No1), encoded by SMP3 [A0A109V0C5_9SACH].